Glycerophospholipid metabolism in Geomonas limicola

Class: Membrane lipid metabolism. Proteins placed by automatic annotation (unreviewed entries).

Member: glycerol-3-phosphate dehydrogenase [NAD(P)(+)] (EC 1.1.1.94); glycerol-3-phosphate dehydrogenase (NAD(+)) (EC 1.1.1.8). Genes: gpsA (GMLC_11360, A0A6V8N6U2)
  sn-glycerol 3-phosphate + NAD(+) = dihydroxyacetone phosphate + NADH + H(+) [RHEA:11092]
  sn-glycerol 3-phosphate + NADP(+) = dihydroxyacetone phosphate + NADPH + H(+) [RHEA:11096]
